Benzoate degradation - Corallococcus exiguus
KEGG pathway cexi00362
Organism: Corallococcus exiguus (Prokaryotes > Bacteria > Myxococcota > Corallococcus)
Genes are placed on KEGG's reference pathway by orthology. The organism may not use every step.
Class: Metabolism > Xenobiotics biodegradation and metabolism

Reactions:
* Cyclohexane-1-carboxylate => Cyclohexane-1-carbonyl-CoA. Cyclohexane-1-carboxylate + CoA + ATP <=> Cyclohexane-1-carbonyl-CoA + AMP + Diphosphate (R05620, EC 6.2.1.-). Catalysed by cyclohexanecarboxylate-CoA ligase: ACN6A2_06725.
* 2-Oxo-2,3-dihydrofuran-5-acetate => 3-Oxoadipate. 2-Oxo-2,3-dihydrofuran-5-acetate + H2O <=> 3-Oxoadipate (R02991, EC 3.1.1.24). Catalysed by 3-oxoadipate enol-lactonase: ACN6A2_10075, ACN6A2_37400.
* Cyclohexane-1-carboxylate => trans-4-Hydroxycyclohexanecarboxylate. Cyclohexane-1-carboxylate + 2 Reduced ferredoxin + Oxygen + 2 H+ <=> trans-4-Hydroxycyclohexanecarboxylate + 2 Oxidized ferredoxin + H2O (R13327, EC 1.14.15.40). Catalysed by ferredoxin, 2Fe-2S: ACN6A2_04675.
* 2-Hydroxymuconate semialdehyde => 2-Hydroxymuconate. 2-Hydroxymuconate semialdehyde + NAD+ + H2O <=> 2-Hydroxymuconate + NADH + H+ (R02762, EC 1.2.1.85). Catalysed by aminomuconate-semialdehyde/2-hydroxymuconate-6-semialdehyde dehydrogenase: ACN6A2_12855.
* 2-Hydroxymuconate <=> gamma-Oxalocrotonate (R03966, EC 5.3.2.6). Catalysed by 4-oxalocrotonate tautomerase: ACN6A2_35445.
* gamma-Oxalocrotonate => 2-Hydroxy-2,4-pentadienoate. gamma-Oxalocrotonate <=> 2-Hydroxy-2,4-pentadienoate + CO2 (R02602, EC 4.1.1.77). Catalysed by 2-oxo-3-hexenedioate decarboxylase: ACN6A2_12850.
* 3-Oxoadipyl-CoA => Succinyl-CoA + Acetyl-CoA. Succinyl-CoA + Acetyl-CoA <=> CoA + 3-Oxoadipyl-CoA (R00829, EC 2.3.1.16). Catalysed by acetyl-CoA acyltransferase: ACN6A2_05155, fadI (ACN6A2_06060).
* 3-Hydroxypimeloyl-CoA => 3-Oxopimeloyl-CoA. 3-Hydroxypimeloyl-CoA + NAD+ <=> 3-Oxopimeloyl-CoA + NADH + H+ (R05305, EC 1.1.1.35). Catalysed by 3-hydroxyacyl-CoA dehydrogenase / enoyl-CoA hydratase / 3-hydroxybutyryl-CoA epimerase: fadJ (ACN6A2_06055), ACN6A2_06205; 3-hydroxyacyl-CoA dehydrogenase: ACN6A2_00115, ACN6A2_05160.
* 3-Oxopimeloyl-CoA => Glutaryl-CoA. 3-Oxopimeloyl-CoA + CoA <=> Glutaryl-CoA + Acetyl-CoA (R05586, EC 2.3.1.16). Catalysed by acetyl-CoA acyltransferase: ACN6A2_05155, fadI.
* Glutaryl-CoA => Crotonoyl-CoA. Glutaryl-CoA + Electron-transferring flavoprotein <=> Crotonoyl-CoA + Reduced electron-transferring flavoprotein + CO2 (R02488, EC 1.3.8.6). Catalysed by glutaryl-CoA dehydrogenase: ACN6A2_10575.
* Crotonoyl-CoA => (S)-3-Hydroxybutanoyl-CoA. (S)-3-Hydroxybutanoyl-CoA <=> Crotonoyl-CoA + H2O (R03026, EC 4.2.1.17). Catalysed by 3-hydroxyacyl-CoA dehydrogenase / enoyl-CoA hydratase / 3-hydroxybutyryl-CoA epimerase: fadJ, ACN6A2_06205.
* (S)-3-Hydroxybutanoyl-CoA => Acetoacetyl-CoA. (S)-3-Hydroxybutanoyl-CoA + NADP+ <=> Acetoacetyl-CoA + NADPH + H+ (R01976, EC 1.1.1.157). Catalysed by 3-hydroxybutyryl-CoA dehydrogenase: ACN6A2_23925, ACN6A2_38565.
* Acetoacetyl-CoA => Acetyl-CoA. 2 Acetyl-CoA <=> CoA + Acetoacetyl-CoA (R00238, EC 2.3.1.16, 2.3.1.9). Catalysed by acetyl-CoA C-acetyltransferase: ACN6A2_06200, ACN6A2_08610, ACN6A2_24420, ACN6A2_38600; acetyl-CoA acyltransferase: ACN6A2_05155, fadI.
